Do015340.1 targets
Dichanthelium oligosanthes, PlantRegMap

Method: promoter motif matches that lie in conserved elements or pass the FunTFBS conservation filter

Targets with a functional binding site (FunTFBS) (1):
Do026413.1

Targets with a motif in a conserved element (36):
Do000022.1, Do000087.1, Do000548.1, Do001286.1, Do002962.1, Do003391.1, Do004903.1, Do005338.1, Do005867.1, Do006058.1, Do007046.1, Do007888.1, Do008834.1, Do009315.1, Do011515.1, Do012218.1, Do013391.1, Do013483.1, Do013568.1, Do013573.1, Do013851.1, Do014445.1, Do014741.1, Do014876.1, Do016042.1,
Do017678.1, Do019014.1, Do019842.1, Do021233.1, Do022028.1, Do023236.1, Do024029.1, Do025729.1, Do026021.1, Do026722.1, Do029602.1
